One subsystem of AGORA2 Arcobacter butzleri ED 1, a genome-scale metabolic model of Arcobacter butzleri ED 1, version 2.01: 96 reactions and 105 genes.

- ATP + Water => ADP + proton + hydrogenphosphate in the cytosol. Demand for ATP, Cytosolic, no gene assigned.
- => DNA replication in the cytosol. DNA replication, encoded by unknown gene and (WP_012011924.1 or ABED_RS00005) and unknown gene and ABED_RS00015 and unknown genes and (WP_014468579.1 or WP_014468397.1) and (ABED_RS10515 or WP_014469493.1) and unknown genes and ABED_RS01380 and ABED_RS00010 and (WP_014469167.1 or ABED_RS08260) and ABED_RS10655 and (ABED_RS07615 or WP_014469063.1) and unknown gene and (ABED_RS01165 or WP_004510296.1) and ABED_RS06620 and unknown gene and ABED_RS05190.
- => Protein biosynthesis in the cytosol. Protein biosynthesis, encoded by ABED_RS00365 and ABED_RS03605 and ABED_RS09760 and unknown gene and ABED_RS04655 and ABED_RS04925 and ABED_RS08730 and ABED_RS01100 and ABED_RS04910 and ABED_RS03570 and ABED_RS09430 and ABED_RS01170 and ABED_RS09565 and ABED_RS03575 and ABED_RS08280 and ABED_RS03565 and ABED_RS07610 and ABED_RS03690 and ABED_RS08725 and ABED_RS04920 and ABED_RS03610 and ABED_RS04940 and ABED_RS03645 and (WP_041650991.1 or ABED_RS07590) and ABED_RS03600 and ABED_RS03650 and ABED_RS08755 and ABED_RS03615 and ABED_RS01765 and (ABED_RS01035 or WP_014468051.1) and ABED_RS05815 and ABED_RS03595 and ABED_RS00355 and ABED_RS03590 and ABED_RS00290 and ABED_RS01180 and ABED_RS10680 and ABED_RS00730 and ABED_RS01420 and ABED_RS01640 and ABED_RS03630 and ABED_RS00370 and ABED_RS00410 and ABED_RS04935 and ABED_RS00150 and ABED_RS00475 and ABED_RS01160 and unknown gene and ABED_RS02645 and ABED_RS05865 and ABED_RS09230 and ABED_RS04915 and ABED_RS03660 and ABED_RS02760 and ABED_RS03130 and ABED_RS07685 and ABED_RS09905 and ABED_RS03080 and ABED_RS09185 and ABED_RS02510 and ABED_RS03620 and unknown gene and ABED_RS03580 and ABED_RS03625 and ABED_RS03640 and ABED_RS04680 and ABED_RS00470 and ABED_RS01585 and ABED_RS09570 and ABED_RS09155 and ABED_RS03635 and ABED_RS01925 and ABED_RS09235 and ABED_RS03655 and ABED_RS03585 and ABED_RS08720 and ABED_RS07605.
- => RNA transcription in the cytosol. RNA transcription, encoded by (ABED_RS01865 or WP_014468175.1) and ABED_RS08715 and unknown gene and ABED_RS01185 and unknown gene and ABED_RS08710 and ABED_RS04930 and unknown gene and (WP_012012725.1 or ABED_RS04885) and ABED_RS11150 and unknown gene and ABED_RS09435 and ABED_RS07625.
Boundary reactions, cytosol, leaves the system: 4-Hydroxy-benzyl alcohol; 5-deoxyribose; S-Adenosyl-4-methylthio-2-oxobutanoate; Sodium; Biotin; 5-Deoxyadenosine; KDO(2)-lipid IV(A) with laurate; [ThiS protein].
Boundary reactions, cytosol, both ways: 4,5-dihydroxy-2,3-pentanedione; Produced biomass; Sulfur; Thiocarboxy-[ThiS protein].
Boundary reactions, extracellular space, both ways: 2-Demethylmenaquinone 8; 7-Aminoclonazepam; chenodeoxycholate; L-cysteate(1-); Acetate; 7-Amino Nitrozepam; L-arginine; arsenite; arsenate; butanesulfonate; benzoate; Benzamide; calcium(2+); Cadmium; Chloramphenicol; Cholate; Citrate; Chloride; Carbon dioxide; Co2+; Cu2+; Clonazepam; glycochenodeoxycholate; ethanesulfonate; Fe2+; Fe3+; Folate; Fumarate; glycocholate; L-glutamate; Glycine; Glycerol; Reduced glutathione; proton; Water; hexanesulfonate; Hg2+; L-isoleucine; Isethionic acid; potassium; L-lactate; L-leucine; L-methionine; magnesium; Mn2+; 3-(n-Morpholino)Propanesulfonic Acid; Menaquinone 8; methanesulfonate; Nitrous oxide; Sodium; Nitrosochloramphenicol; Ammonium; Nitric oxide; Nitrite; Nitrate; Nitrazepam, Benzalin, Neozepam; O2; Ornithine; Lead; Protoheme; hydrogenphosphate; Pimelate; Diphosphate; Putrescine; Riboflavin; L-serine; sulfate; Spermidine; Succinate; sulfoacetate; Taurine; taurocholate; taurochenodeoxycholate; Thiamin; Thiamin monophosphate; trimethylamine; Trimethylamine N-oxide; thiosulfate(2-); L-valine; Zinc.

Genes: WP_012011924.1, ABED_RS00005, ABED_RS00015, WP_014468579.1, WP_014468397.1, ABED_RS10515, WP_014469493.1, ABED_RS01380, ABED_RS00010, WP_014469167.1, ABED_RS08260, ABED_RS10655, ABED_RS07615, WP_014469063.1, ABED_RS01165, WP_004510296.1, ABED_RS06620, ABED_RS05190, ABED_RS00365, ABED_RS03605, ABED_RS09760, ABED_RS04655, ABED_RS04925, ABED_RS08730, ABED_RS01100, ABED_RS04910, ABED_RS03570, ABED_RS09430, ABED_RS01170, ABED_RS09565, ABED_RS03575, ABED_RS08280, ABED_RS03565, ABED_RS07610, ABED_RS03690, ABED_RS08725, ABED_RS04920, ABED_RS03610, ABED_RS04940, ABED_RS03645, WP_041650991.1, ABED_RS07590, ABED_RS03600, ABED_RS03650, ABED_RS08755, ABED_RS03615, ABED_RS01765, ABED_RS01035, WP_014468051.1, ABED_RS05815, ABED_RS03595, ABED_RS00355, ABED_RS03590, ABED_RS00290, ABED_RS01180, ABED_RS10680, ABED_RS00730, ABED_RS01420, ABED_RS01640, ABED_RS03630, ABED_RS00370, ABED_RS00410, ABED_RS04935, ABED_RS00150, ABED_RS00475, ABED_RS01160, ABED_RS02645, ABED_RS05865, ABED_RS09230, ABED_RS04915, ABED_RS03660, ABED_RS02760, ABED_RS03130, ABED_RS07685, ABED_RS09905, ABED_RS03080, ABED_RS09185, ABED_RS02510, ABED_RS03620, ABED_RS03580, ABED_RS03625, ABED_RS03640, ABED_RS04680, ABED_RS00470, ABED_RS01585, ABED_RS09570, ABED_RS09155, ABED_RS03635, ABED_RS01925, ABED_RS09235, ABED_RS03655, ABED_RS03585, ABED_RS08720, ABED_RS07605, ABED_RS01865, WP_014468175.1, ABED_RS08715, ABED_RS01185, ABED_RS08710, ABED_RS04930, WP_012012725.1, ABED_RS04885, ABED_RS11150, ABED_RS09435, ABED_RS07625

Subsystem: Exchange/demand reaction